Organism: Umbelopsis vinacea. Proteins placed by automatic annotation (unreviewed entries).

Sub-pathway: L-glutamate 5-semialdehyde from L-glutamate
Step 2 of 2: glutamate-5-semialdehyde dehydrogenase (EC 1.2.1.41). Genes: INT44_006034 (A0A8H7UKE9)
  L-glutamate 5-semialdehyde + phosphate + NADP(+) = L-glutamyl 5-phosphate + NADPH + H(+) [RHEA:19541]

Sub-pathway: L-glutamate 5-semialdehyde from L-ornithine
Step 1 of 1: ornithine aminotransferase (EC 2.6.1.13). Genes: INT44_001706 (A0A8H7UG16)
  a 2-oxocarboxylate + L-ornithine = L-glutamate 5-semialdehyde + an L-alpha-amino acid [RHEA:13877]

Sub-pathway: L-proline from L-glutamate 5-semialdehyde
Step 1 of 1: pyrroline-5-carboxylate reductase (EC 1.5.1.2). Genes: INT44_005814 (A0A8H7PZX1), INT44_009270 (A0A8H7Q2D2)
  L-proline + NADP(+) = (S)-1-pyrroline-5-carboxylate + NADPH + 2 H(+) [RHEA:14109]

Pathway: L-proline biosynthesis (amino-acid biosynthesis) in Umbelopsis vinacea.
